# Central carbon metabolism in cancer - Bubalus bubalis (water buffalo)
KEGG pathway bbub05230
Organism: Bubalus bubalis (water buffalo) (Eukaryotes > Animals > Mammals > Artiodactyla)
Projected from a reference pathway through KEGG orthologs, so not all of it need apply to this organism.
Class: Human Diseases > Cancer: overview

Malignant transformation of cells requires specific adaptations of cellular metabolism to support growth and survival. In the early twentieth century, Otto Warburg established that there are fundamental differences in the central metabolic pathways operating in malignant tissue. He showed that cancer cells consume a large amount of glucose, maintain high rate of glycolysis and convert a majority of glucose into lactic acid even under normal oxygen concentrations (Warburg's Effects). More recently, it has been recognized that the 'Warburg effect' encompasses a similarly increased utilization of glutamine. From the intermediate molecules provided by enhanced glycolysis and glutaminolysis, cancer cells synthesize most of the macromolecules required for the duplication of their biomass and genome. These cancer-specific alterations represent a major consequence of genetic mutations and the ensuing changes of signalling pathways in cancer cells. Three transcription factors, c-MYC, HIF-1 and p53, are key regulators and coordinate regulation of cancer metabolism in different ways, and many other oncogenes and tumor suppressor genes cluster along the signaling pathways that regulate c-MYC, HIF-1 and p53.

## Interactions and regulation (reference wiring, genes placed by orthology)
* Key: -> activation, -| inhibition, => induced expression, =| repressed expression, --- binding, -+- dissociation, ..> indirect effect, -/- lost interaction, ... state change.
* TP53 -> SCO2 (indirect effect)
* SIRT6 -| MYC; HIF1A
* KIT group (KIT, MET, RET, EGFR, ERBB2, NTRK1, NTRK3, PDGFRA, PDGFRB, FGFR1, FGFR2, FGFR3, FLT3) -> KRAS/NRAS/112587129 [HRAS] (indirect effect)
* KRAS/NRAS/112587129 [HRAS] -> RAF1
* RAF1 -> MAP2K1/MAP2K2 (phosphorylation)
* MAP2K1/MAP2K2 -> MAPK1/MAPK3 (phosphorylation)
* MAPK1/MAPK3 -> MYC (phosphorylation)
* MYC => GLS2/GLS; SLC1A5; SLC2A2; SLC2A1; HK1 group (HK1, HKDC1, HK3, HK2); PGAM1/PGAM2/102402980 [PGAM]; PKM; LDHAL6B group (LDHAL6B, LDHB, 102397871 [LDH], 102412044 [LDH], 102412587 [LDH])
* TP53 -/- SCO2
* TP53 -/- G6PD; SLC2A1/SLC2A2
* SIRT6 -/- MYC; HIF1A
* HIF1A => SLC2A1; HK1 group; PGAM1/PGAM2/102402980 [PGAM]; LDHAL6B group; PKM; PFKM/PFKP/PFKL; PDK1
* EGFR -> PIK3CA group (PIK3CA, PIK3CB, PIK3CD, PIK3R2, PIK3R1, 102395384 [PIK3R1_2_3]) (indirect effect)
* PIK3CA group -> AKT3/AKT1/AKT2 (indirect effect)
* AKT3/AKT1/AKT2 -> MTOR (indirect effect)
* MTOR -> HIF1A; SLC7A5 (indirect effect)
* ERBB2 -> PIK3CA group (indirect effect)
* MET -> PIK3CA group (indirect effect)
* TP53 -/- TIGAR; PTEN
* PDK1 -| PDHA2/PDHA1/PDHB

## Genes
* LDHAL6B (102394229): L-lactate dehydrogenase A-like 6B [K00016; EC 1.1.1.27]
* 102397871: LOW QUALITY PROTEIN: L-lactate dehydrogenase A chain-like [K00016; EC 1.1.1.27]
* LDHB (102408470): L-lactate dehydrogenase B chain isoform X1 [K00016; EC 1.1.1.27]
* 102412044: L-lactate dehydrogenase A chain isoform X2 [K00016; EC 1.1.1.27]
* 102412587: L-lactate dehydrogenase C chain isoform X3 [K00016; EC 1.1.1.27]
* IDH2 (102411277): isocitrate dehydrogenase [NADP], mitochondrial [K00031; EC 1.1.1.42]
* IDH1 (102412518): isocitrate dehydrogenase [NADP] cytoplasmic [K00031; EC 1.1.1.42]
* G6PD (102393742): glucose-6-phosphate 1-dehydrogenase isoform X1 [K00036; EC 1.1.1.49, 1.1.1.363]
* PDHA2 (102392177): pyruvate dehydrogenase E1 component subunit alpha, testis-specific form, mitochondrial [K00161; EC 1.2.4.1]
* PDHA1 (102416487): pyruvate dehydrogenase E1 component subunit alpha, somatic form, mitochondrial [K00161; EC 1.2.4.1]
* PDHB (102402497): pyruvate dehydrogenase E1 component subunit beta, mitochondrial [K00162; EC 1.2.4.1]
* HK1 (102406489): hexokinase-1 isoform X1 [K00844; EC 2.7.1.1]
* HKDC1 (102407034): hexokinase HKDC1 [K00844; EC 2.7.1.1]
* HK3 (102408948): hexokinase-3 [K00844; EC 2.7.1.1]
* HK2 (102414046): hexokinase-2 [K00844; EC 2.7.1.1]
* PFKM (102394383): ATP-dependent 6-phosphofructokinase, muscle type isoform X1 [K00850; EC 2.7.1.11]
* PFKP (102400527): ATP-dependent 6-phosphofructokinase, platelet type [K00850; EC 2.7.1.11]
* PFKL (102410841): ATP-dependent 6-phosphofructokinase, liver type [K00850; EC 2.7.1.11]
* PKM (102415788): pyruvate kinase PKM isoform X1 [K00873; EC 2.7.1.40]
* PIK3CA (102400519): phosphatidylinositol 4,5-bisphosphate 3-kinase catalytic subunit alpha isoform [K00922; EC 2.7.1.153]
* PIK3CB (102404165): phosphatidylinositol 4,5-bisphosphate 3-kinase catalytic subunit beta isoform isoform X1 [K00922; EC 2.7.1.153]
* PIK3CD (102404610): phosphatidylinositol 4,5-bisphosphate 3-kinase catalytic subunit delta isoform isoform X1 [K00922; EC 2.7.1.153]
* PTEN (102405361): phosphatidylinositol 3,4,5-trisphosphate 3-phosphatase and dual-specificity protein phosphatase PTEN [K01110; EC 3.1.3.16, 3.1.3.48, 3.1.3.67]
* GLS2 (102408279): glutaminase liver isoform, mitochondrial isoform X3 [K01425; EC 3.5.1.2]
* GLS (102414954): glutaminase kidney isoform, mitochondrial isoform X1 [K01425; EC 3.5.1.2]
* PGAM1 (102401203): phosphoglycerate mutase 1 [K01834; EC 5.4.2.11]
* 102402980: phosphoglycerate mutase 1-like [K01834; EC 5.4.2.11]
* PGAM2 (102415985): phosphoglycerate mutase 2 [K01834; EC 5.4.2.11]
* 102395384: phosphoinositide-3-kinase regulatory subunit alpha/beta/delta [K02649]
* PIK3R2 (102404517): phosphatidylinositol 3-kinase regulatory subunit beta isoform X1 [K02649]
* PIK3R1 (102415109): phosphatidylinositol 3-kinase regulatory subunit alpha isoform X1 [K02649]
* 112587129: GTPase HRas-like [K02833]
* NTRK1 (102402551): high affinity nerve growth factor receptor isoform X2 [K03176; EC 2.7.10.1]
* EGFR (102398103): epidermal growth factor receptor [K04361; EC 2.7.10.1]
* FGFR1 (102407288): fibroblast growth factor receptor 1 isoform X7 [K04362; EC 2.7.10.1]
* PDGFRA (102409620): platelet-derived growth factor receptor alpha [K04363; EC 2.7.10.1]
* RAF1 (102412922): RAF proto-oncogene serine/threonine-protein kinase isoform X1 [K04366; EC 2.7.11.1]
* MAP2K1 (102396842): dual specificity mitogen-activated protein kinase kinase 1 isoform X1 [K04368; EC 2.7.12.2]
* MAP2K2 (102401744): dual specificity mitogen-activated protein kinase kinase 2 isoform X1 [K04369; EC 2.7.12.2]
* MAPK1 (102396206): mitogen-activated protein kinase 1 isoform X1 [K04371; EC 2.7.11.24]
* MAPK3 (102403296): mitogen-activated protein kinase 3 [K04371; EC 2.7.11.24]
* MYC (102402664): myc proto-oncogene protein isoform X1 [K04377]
* TP53 (102402069): cellular tumor antigen p53 isoform X1 [K04451]
* AKT3 (102391021): RAC-gamma serine/threonine-protein kinase isoform X4 [K04456; EC 2.7.11.1]
* AKT1 (102397969): RAC-alpha serine/threonine-protein kinase isoform X1 [K04456; EC 2.7.11.1]
* AKT2 (102398761): RAC-beta serine/threonine-protein kinase [K04456; EC 2.7.11.1]
* ERBB2 (102398312): receptor tyrosine-protein kinase ErbB-2 [K05083; EC 2.7.10.1]
* PDGFRB (102392216): platelet-derived growth factor receptor beta isoform X1 [K05089; EC 2.7.10.1]
* KIT (102410945): mast/stem cell growth factor receptor Kit precursor [K05091; EC 2.7.10.1]
* FLT3 (102402092): receptor-type tyrosine-protein kinase FLT3 isoform X1 [K05092; EC 2.7.10.1]
* FGFR2 (102402932): fibroblast growth factor receptor 2 isoform X12 [K05093; EC 2.7.10.1]
* FGFR3 (102395462): fibroblast growth factor receptor 3 isoform X1 [K05094; EC 2.7.10.1]
* MET (102393442): hepatocyte growth factor receptor isoform X2 [K05099; EC 2.7.10.1]
* NTRK3 (102401892): NT-3 growth factor receptor isoform X1 [K05101; EC 2.7.10.1]
* RET (102404389): proto-oncogene tyrosine-protein kinase receptor Ret isoform X1 [K05126; EC 2.7.10.1]
* SLC1A5 (102404692): neutral amino acid transporter B(0) [K05616]
* MTOR (102407977): serine/threonine-protein kinase mTOR [K07203; EC 2.7.11.1]
* SLC2A1 (102392377): solute carrier family 2, facilitated glucose transporter member 1 isoform X1 [K07299]
* SLC2A2 (102400959): solute carrier family 2, facilitated glucose transporter member 2 [K07593]
* KRAS (102392995): GTPase KRas isoform X2 [K07827]
* NRAS (102399487): GTPase NRas isoform X2 [K07828]
* SLC16A3 (102410750): monocarboxylate transporter 4 [K08180]
* HIF1A (102392717): hypoxia-inducible factor 1-alpha isoform X2 [K08268]
* SIRT3 (102403716): NAD-dependent protein deacetylase sirtuin-3, mitochondrial isoform X1 [K11413; EC 2.3.1.286]
* SIRT6 (102400024): NAD-dependent protein deacetylase sirtuin-6 isoform X1 [K11416; EC 2.3.1.286]
* PDK1 (102416388): pyruvate dehydrogenase (acetyl-transferring) kinase isozyme 1, mitochondrial isoform X2 [K12077; EC 2.7.11.2]
* GCK (102398970): hexokinase-4 [K12407; EC 2.7.1.2]
* SLC7A5 (102399057): large neutral amino acids transporter small subunit 1 isoform X2 [K13780]
* TIGAR (102409340): fructose-2,6-bisphosphatase TIGAR isoform X1 [K14634; EC 3.1.3.46]
* SCO2 (112577606): protein SCO2 [K23755]
